Glycolysis in Anaeroarcus burkinensis DSM 6283
Subsystem of EMBL GEMs Anaeroarcus burkinensis DSM 6283, a genome-scale metabolic model of Anaeroarcus burkinensis DSM 6283. It holds 3 reactions and 2 genes.
The model file names no subsystems; reactions are grouped by the subsystem or pathway that their identifiers have in BiGG, VMH, KEGG or MetaCyc, so a group may be only a fragment of its pathway.

1. Dehydrogluconokinase (2DHGLCK), EC 2.7.1.13
   ATP + 2 H+ + 2-Dehydro-D-gluconate -> ADP + 6-Phospho-2-dehydro-D-gluconate  (cytosol)
   Genes: WP_018701927.1

2. Phosphogluconate 2 dehydrogenase (PGLCNDH), EC 1.1.1.43
   NADPH + 6-Phospho-2-dehydro-D-gluconate <-> 6-Phospho-D-gluconate + 2 H+ + NADP+  (cytosol)
   Genes: WP_027937631.1

3. GADktpp, EC 1.1.99.3
   FAD [cytosol] + D-Gluconate [periplasm] <-> FADH2 [cytosol] + 2-Dehydro-D-gluconate [periplasm]

Genes: WP_018701927.1, WP_027937631.1